Gut microbiome atlas model msp_1861: Selenocompound metabolism
Organism: unclassified Fusobacterium (metagenomic species pangenome msp_1861)
5 reactions.
The model file names no subsystems; reactions are grouped by the subsystem or pathway that their identifiers have in BiGG, VMH, KEGG or MetaCyc, so a group may be only a fragment of its pathway.

- H2O + Selenomethionine <=> NH3 + 2-Oxobutyrate + Methaneselenol in the cytosol. Selenomethionine methanethiol-lyase (deaminating) (EC 4.4.1.11), no gene assigned.
- H2O + Selenocystathionine => NH3 + Pyruvate + Selenohomocysteine in the cytosol. Selenocystathionine L-homocysteine-lyase (deaminating) (EC 4.4.1.8), no gene assigned.
- 3 NADPH + 3 H+ + Selenite => 3 H2O + 3 NADP + Selenide in the cytosol. Hydrogen selenide:NADP+ oxidoreductase (EC 1.8.1.-), no gene assigned.
- H2O + ATP + Selenide <=> Phosphate + AMP + 2 H+ + Selenophosphate in the cytosol. ATP:selenide, water phosphotransferase (EC 2.7.9.3), no gene assigned.
- 2 H+ + Selenophosphate + L-Seryl-tRNA(Sec) <=> Phosphate + L-Selenocysteinyl-tRNA(Sec) in the cytosol. selenocysteine synthase (EC 2.9.1.1), no gene assigned.